A KEGG organism pathway
Organism: Brevibacterium spongiae (Prokaryotes > Bacteria > Actinomycetota > Brevibacterium)
Derived from the reference map by orthology, which does not show that the pathway is active here.

Genes:
  eno (L1F31_06430): phosphopyruvate hydratase [K01689; EC 4.2.1.11]
  L1F31_11950: polyribonucleotide nucleotidyltransferase [K00962; EC 2.7.7.8]
  L1F31_10565: DEAD/DEAH box helicase [K05592; EC 5.6.2.7]
  L1F31_16475: RecQ family ATP-dependent DNA helicase [K03654; EC 5.6.2.4]
  recQ (L1F31_17785): DNA helicase RecQ [K03654; EC 5.6.2.4]
  rho (L1F31_08305): transcription termination factor Rho [K03628]
  L1F31_11865: ribonuclease J [K12574; EC 3.1.-.-]
  dnaK (L1F31_16375): molecular chaperone DnaK [K04043]
  groL (L1F31_13915): chaperonin GroEL [K04077; EC 5.6.1.7]
  groL (L1F31_15265): chaperonin GroEL [K04077; EC 5.6.1.7]
  L1F31_15715: RNA degradosome polyphosphate kinase [K00937; EC 2.7.4.1]
  ppk2 (L1F31_06490): polyphosphate kinase 2 [K22468; EC 2.7.4.34]
  L1F31_18505: CCA tRNA nucleotidyltransferase [K00974; EC 2.7.7.72, 3.1.3.-, 3.1.4.-]

Name of this pathway: RNA degradation - Brevibacterium spongiae
KEGG pathway bspo03018
Class: Genetic Information Processing > Folding, sorting and degradation
